A KEGG organism pathway
Organism: Camelus ferus (Wild Bactrian camel) (Eukaryotes > Animals > Mammals > Artiodactyla)
Genes are placed on KEGG's reference pathway by orthology. The organism may not use every step.

[Interactions and regulation (reference wiring, genes placed by orthology)]
* Key: -> activation, -| inhibition, => induced expression, =| repressed expression, --- binding, -+- dissociation, ..> indirect effect, -/- lost interaction, ... state change.
* C2 -> C3
* C3 -> C3AR1
* C3AR1 -> NFKB1/RELA (indirect effect)
* NFKB1/RELA -/- NFKBIA
* NFKB1/RELA => TNF; IL1B; IL6; IL12A/IL12B; CXCL8
* 102521056 [C4] -> C3
* C5/102513700 [C5] -> C5AR1
* C5AR1 -> NFKB1/RELA (indirect effect)
* CD14 -> TLR4
* TLR4 -> the complex of MYD88 + TIRAP
* Ethanol -> C1QA/C1QB/C1QC
* Ethanol -> IL17A (indirect effect)
* IL17A -> the complex of IL17RA + IL17RC
* the complex of IL17RA + IL17RC -> NFKBIA (indirect effect)
* the complex of LY96 + TLR4 -> TICAM1
* TICAM1 -> the complex of TRAF3 + TRAF6
* MYD88 -> the complex of IRAK1 + IRAK4
* the complex of IRAK1 + IRAK4 -> TRAF6
* TRAF6 -> the complex of MAP3K7 + TAB1 + TAB2
* the complex of MAP3K7 + TAB1 + TAB2 -> CHUK/IKBKB/IKBKG (phosphorylation)
* CHUK/IKBKB/IKBKG phosphorylates NFKBIA
* TRAF3 -> the complex of TBK1 + IKBKE
* the complex of TBK1 + IKBKE -> IRF3 (phosphorylation)
* IRF3 => 102512333 [IFNA] group (102512333 [IFNA], 102513056 [IFNA], 102513158 [IFNA], 102516460 [IFNA], 102519964 [IFNA], 106730619 [IFNA], 116663075 [IFNA], 116663078 [IFNA]); IFNB1
* NFKB1/RELA => 116657069 [CXCL1_2_3]
* FASLG -> FAS
* FAS -> FADD
* FADD -> CASP8
* CASP8 -> CASP3
* TNF -> TNFRSF1A
* TNFRSF1A -> the complex of FADD + TRADD; the complex of RIPK1 + TRADD
* TNFRSF1A -> SREBF1 (indirect effect)
* the complex of FADD + TRADD -> CASP8
* the complex of RIPK1 + TRADD -> the complex of MAP3K7 + TAB3 + TAB2
* the complex of MAP3K7 + TAB3 + TAB2 -> CHUK/IKBKB/IKBKG (phosphorylation)
* SREBF1 -> SREBF1 (indirect effect)
* SREBF1 => FASN; ACACA; SCD/SCD5; LPIN3/LPIN2/LPIN1
* TRA2B/TRA2A -> LPIN3/LPIN2/LPIN1
* LPIN3/LPIN2/LPIN1 -> the complex of PPARA + PPARGC1A
* LPIN3/LPIN2/LPIN1 -| SREBF1
* the complex of PPARA + PPARGC1A => CPT1A; ACADVL; ACADM; ACOX1/ACOX3; 102523927 [FABP1]/116656680 [FABP1]
* ADIPOQ -> ADIPOR1/ADIPOR2
* ADIPOR1/ADIPOR2 -> Calcium cation (indirect effect)
* Calcium cation -> CAMKK2
* CAMKK2 -> PRKAA1 group (PRKAA1, PRKAA2, PRKAB1, PRKAB2, PRKAG2, PRKAG3, PRKAG1) (phosphorylation)
* PRKAA1 group -> PPARGC1A; MLYCD (phosphorylation)
* PRKAA1 group -| ACACB; ACACA (phosphorylation)
* PRKAA1 group -> NAD+
* PRKAA1 group -| SREBF1 (indirect effect)
* NAD+ -> SIRT1
* Ethanol -| ADIPOR1/ADIPOR2; PRKAA1 group (indirect effect)
* Ethanol -> NOX4
* NOX4 -> Reactive oxygen species
* Reactive oxygen species -| AKT2 group (AKT2, AKT3, AKT1, 102519101 [AKT])
* Reactive oxygen species -> MAP3K5; MAP2K3/MAP2K6; MAP3K14
* MAP3K5 -> MAP2K4/MAP2K7
* MAP2K4/MAP2K7 -> MAPK8/MAPK10/MAPK9 (phosphorylation)
* AKT2 group -> CTNNB1 (phosphorylation)
* AKT2 group -| GSK3B (phosphorylation)
* GSK3B -| CTNNB1 (phosphorylation)
* CTNNB1 -> TCF7 group (TCF7, TCF7L1, TCF7L2, LEF1)
* TCF7 group => CCND1
* MAP2K3/MAP2K6 -> MAPK14 group (MAPK14, MAPK13, MAPK12, MAPK11)
* MAP3K14 -> CHUK/IKBKB/IKBKG
* NFKBIA -/- RELA/NFKB1
* Acetaldehyde -| PRKAA1 group (indirect effect)
* Malonyl-CoA -| CPT1A/CPT1C
* Reactive oxygen species -| PRKAA1 group (indirect effect)

[Genes]
* ADH5 (102522598): alcohol dehydrogenase class-3 [K00121; EC 1.1.1.284, 1.1.1.1]
* ALDH16A1 (102507986): aldehyde dehydrogenase family 16 member A1 [K00128; EC 1.2.1.3]
* ALDH2 (102510977): aldehyde dehydrogenase, mitochondrial [K00128; EC 1.2.1.3]
* ALDH3A2 (102517581): aldehyde dehydrogenase family 3 member A2 [K00128; EC 1.2.1.3]
* ALDH9A1 (102516577): 4-trimethylaminobutyraldehyde dehydrogenase [K00149; EC 1.2.1.47, 1.2.1.3]
* ACOX1 (102512004): peroxisomal acyl-coenzyme A oxidase 1 isoform X2 [K00232; EC 1.3.3.6]
* ACOX3 (102515875): LOW QUALITY PROTEIN: peroxisomal acyl-coenzyme A oxidase 3 [K00232; EC 1.3.3.6]
* ACADM (102503888): medium-chain specific acyl-CoA dehydrogenase, mitochondrial [K00249; EC 1.3.8.7]
* SCD (102506906): acyl-CoA desaturase [K00507; EC 1.14.19.1]
* SCD5 (102521689): stearoyl-CoA desaturase 5 [K00507; EC 1.14.19.1]
* FASN (102509439): LOW QUALITY PROTEIN: fatty acid synthase [K00665; EC 2.3.1.85]
* C2 (102518989): complement C2 [K01332; EC 3.4.21.43]
* MLYCD (102519722): LOW QUALITY PROTEIN: malonyl-CoA decarboxylase, mitochondrial [K01578; EC 4.1.1.9]
* ACACB (102512242): acetyl-CoA carboxylase 2 isoform X3 [K01946; EC 6.4.1.2, 6.3.4.14, 2.1.3.15]
* CTNNB1 (102508568): catenin beta-1 [K02105]
* CASP3 (102520133): caspase-3 [K02187; EC 3.4.22.56]
* FADD (102519266): FAS-associated death domain protein [K02373]
* NFKB1 (102505905): nuclear factor NF-kappa-B p105 subunit isoform X1 [K02580]
* TCF7 (102519063): LOW QUALITY PROTEIN: transcription factor 7 [K02620]
* RIPK1 (102516401): receptor-interacting serine/threonine-protein kinase 1 isoform X1 [K02861; EC 2.7.11.1]
* GSK3B (102504696): glycogen synthase kinase-3 beta isoform X1 [K03083; EC 2.7.11.26]
* TNF (102510424): tumor necrosis factor [K03156]
* TNFRSF1A (102508884): tumor necrosis factor receptor superfamily member 1A isoform X1 [K03158]
* TRADD (102508761): tumor necrosis factor receptor type 1-associated DEATH domain protein [K03171]
* TRAF3 (102515034): TNF receptor-associated factor 3 isoform X1 [K03174]
* TRAF6 (102520181): TNF receptor-associated factor 6 [K03175; EC 2.3.2.27]
* C1QA (102520194): complement C1q subcomponent subunit A [K03986]
* C1QB (116668289): complement C1q subcomponent subunit B [K03987]
* C1QC (116668288): complement C1q subcomponent subunit C [K03988]
* 102521056: complement C4 [K03989]
* C3 (102512172): complement C3 [K03990]
* C5 (102510806): complement C5 [K03994]
* 102513700: LOW QUALITY PROTEIN: complement C5 [K03994]
* C3AR1 (102505848): C3a anaphylatoxin chemotactic receptor [K04009]
* C5AR1 (102505946): C5a anaphylatoxin chemotactic receptor 1 [K04010]
* FASLG (102503604): tumor necrosis factor ligand superfamily member 6 [K04389]
* FAS (102518538): tumor necrosis factor receptor superfamily member 6 isoform X1 [K04390]
* CD14 (106728753): monocyte differentiation antigen CD14 [K04391]
* CASP8 (102508224): caspase-8 [K04398; EC 3.4.22.61]
* TAB1 (102508813): TGF-beta-activated kinase 1 and MAP3K7-binding protein 1 [K04403]
* TAB2 (102516031): TGF-beta-activated kinase 1 and MAP3K7-binding protein 2 isoform X1 [K04404]
* MAP3K5 (102522243): mitogen-activated protein kinase kinase kinase 5 isoform X1 [K04426; EC 2.7.11.25]
* MAP3K7 (102519538): mitogen-activated protein kinase kinase kinase 7 isoform X1 [K04427; EC 2.7.11.25]
* MAP2K4 (102513578): dual specificity mitogen-activated protein kinase kinase 4 isoform X1 [K04430; EC 2.7.12.2]
* MAP2K7 (102506459): dual specificity mitogen-activated protein kinase kinase 7 isoform X1 [K04431; EC 2.7.12.2]
* MAP2K3 (102523780): dual specificity mitogen-activated protein kinase kinase 3 isoform X1 [K04432; EC 2.7.12.2]
* MAP2K6 (102519784): dual specificity mitogen-activated protein kinase kinase 6 [K04433; EC 2.7.12.2]
* MAPK8 (102503577): mitogen-activated protein kinase 8 isoform X1 [K04440; EC 2.7.11.24]
* MAPK10 (102509448): mitogen-activated protein kinase 10 isoform X1 [K04440; EC 2.7.11.24]
* MAPK9 (102518561): mitogen-activated protein kinase 9 isoform X1 [K04440; EC 2.7.11.24]
* MAPK14 (102511078): mitogen-activated protein kinase 14 isoform X1 [K04441; EC 2.7.11.24]
* MAPK13 (102511298): mitogen-activated protein kinase 13 isoform X1 [K04441; EC 2.7.11.24]
* MAPK12 (102516847): mitogen-activated protein kinase 12 isoform X1 [K04441; EC 2.7.11.24]
* MAPK11 (102519781): mitogen-activated protein kinase 11 [K04441; EC 2.7.11.24]
* AKT2 (102503460): RAC-beta serine/threonine-protein kinase isoform X1 [K04456; EC 2.7.11.1]
* AKT3 (102515350): RAC-gamma serine/threonine-protein kinase isoform X1 [K04456; EC 2.7.11.1]
* 102519101: RAC-gamma serine\/threonine-protein kinase-like [K04456; EC 2.7.11.1]
* AKT1 (106729149): LOW QUALITY PROTEIN: RAC-alpha serine/threonine-protein kinase [K04456; EC 2.7.11.1]
* MAP3K14 (102504523): mitogen-activated protein kinase kinase kinase 14 [K04466; EC 2.7.11.25]
* CHUK (102503497): inhibitor of nuclear factor kappa-B kinase subunit alpha isoform X1 [K04467; EC 2.7.11.10]
* TCF7L1 (102516787): transcription factor 7-like 1 [K04490]
* TCF7L2 (102510763): transcription factor 7-like 2 isoform X1 [K04491]
* LEF1 (102510619): lymphoid enhancer-binding factor 1 isoform X2 [K04492]
* CCND1 (102518309): G1/S-specific cyclin-D1 [K04503]
* IL1B (102521979): interleukin-1 beta [K04519]
* MYD88 (102506575): myeloid differentiation primary response protein MyD88 isoform X1 [K04729]
* IRAK1 (102523767): interleukin-1 receptor-associated kinase 1 [K04730; EC 2.7.11.1]
* IRAK4 (102518467): interleukin-1 receptor-associated kinase 4 [K04733; EC 2.7.11.1]
* NFKBIA (102519409): NF-kappa-B inhibitor alpha [K04734]
* RELA (102506204): transcription factor p65 isoform X1 [K04735]
* IL17RA (102523891): LOW QUALITY PROTEIN: interleukin-17 receptor A [K05164]
* IL17RC (102519258): interleukin 17 receptor C [K05166]
* LBP (102522496): lipopolysaccharide-binding protein [K05399]
* 106730101: lipopolysaccharide-binding protein [K05399]
* LY96 (102523256): lymphocyte antigen 96 [K05400]
* TIRAP (102524429): toll-interleukin 1 receptor (TIR) domain-containing adaptor protein [K05403]
* IL6 (102515320): interleukin-6 [K05405]
* IL12A (102507202): interleukin-12 subunit alpha isoform X2 [K05406]
* TBK1 (102514948): serine/threonine-protein kinase TBK1 isoform X1 [K05410; EC 2.7.11.10]
* IRF3 (102506077): interferon regulatory factor 3 isoform X1 [K05411]
* 102512333: interferon alpha-1-like [K05414]
* 102513056: interferon alpha-3-like [K05414]
* 102513158: LOW QUALITY PROTEIN: interferon alpha-14 [K05414]
* 102516460: interferon alpha-14-like [K05414]
* 102519964: interferon alpha-1-like [K05414]
* 106730619: LOW QUALITY PROTEIN: interferon alpha-14-like [K05414]
* 116663075: interferon alpha-1-like [K05414]
* 116663078: interferon alpha-1-like [K05414]
* IFNB1 (102513411): interferon beta [K05415]
* IL12B (102515488): interleukin-12 subunit beta [K05425]
* IL17A (102517520): interleukin 17A [K05489]
* 116657069: LOW QUALITY PROTEIN: growth-regulated alpha protein-like [K05505]
* TICAM1 (102522409): TIR domain-containing adapter molecule 1 [K05842]
* SREBF1 (102511046): sterol regulatory element-binding protein 1 isoform X1 [K07197]
* PRKAA1 (102510276): 5'-AMP-activated protein kinase catalytic subunit alpha-1 isoform X2 [K07198; EC 2.7.11.31]
* PRKAA2 (102523424): 5'-AMP-activated protein kinase catalytic subunit alpha-2 isoform X1 [K07198; EC 2.7.11.31]
* PRKAB1 (102510343): 5'-AMP-activated protein kinase subunit beta-1 isoform X1 [K07199]
* PRKAB2 (102516135): 5'-AMP-activated protein kinase subunit beta-2 isoform X1 [K07199]
* PRKAG2 (102504447): 5'-AMP-activated protein kinase subunit gamma-2 isoform X1 [K07200]
* PRKAG3 (102517958): 5'-AMP-activated protein kinase subunit gamma-3 isoform X2 [K07200]
* PRKAG1 (102522019): 5'-AMP-activated protein kinase subunit gamma-1 isoform X1 [K07200]
* FOXO1 (102511562): forkhead box protein O1 isoform X1 [K07201]
* PPARGC1A (102508777): peroxisome proliferator-activated receptor gamma coactivator 1-alpha isoform X2 [K07202]
* IKBKB (102508142): inhibitor of nuclear factor kappa-B kinase subunit beta [K07209; EC 2.7.11.10]
* IKBKG (102519782): NF-kappa-B essential modulator isoform X1 [K07210]
* IKBKE (102519234): inhibitor of nuclear factor kappa-B kinase subunit epsilon isoform X1 [K07211; EC 2.7.11.10]
* PPARA (102517671): LOW QUALITY PROTEIN: peroxisome proliferator-activated receptor alpha [K07294]
* ADIPOQ (102512633): adiponectin [K07296]
* ADIPOR1 (102504359): adiponectin receptor [K07297]
* ADIPOR2 (102515479): adiponectin receptor [K07297]
* CAMKK2 (102504832): LOW QUALITY PROTEIN: calcium\/calmodulin-dependent protein kinase kinase 2 [K07359; EC 2.7.11.17]
* 102510124: cytochrome P450 family 2 subfamily E1 [K07415; EC 1.14.14.-]
* 102523927: fatty acid-binding protein, liver [K08750]
* 116656680: fatty acid-binding protein, liver-like [K08750]
* CPT1A (102517968): carnitine O-palmitoyltransferase 1, liver isoform isoform X1 [K08765; EC 2.3.1.21]
* FOXO3 (102513603): LOW QUALITY PROTEIN: forkhead box protein O3 [K09408]
* ACADVL (102516576): very long-chain specific acyl-CoA dehydrogenase, mitochondrial isoform X1 [K09479; EC 1.3.8.9]
* CXCL8 (102506409): interleukin-8 [K10030]
* TLR4 (102522349): toll-like receptor 4 isoform X1 [K10160]
* ACACA (102506673): acetyl-CoA carboxylase 1 isoform X3 [K11262; EC 6.4.1.2, 6.3.4.14, 2.1.3.15]
* SIRT1 (102515768): NAD-dependent protein deacetylase sirtuin-1 isoform X2 [K11411; EC 2.3.1.286]
* TAB3 (102523544): TAK1-binding protein 3 [K12793]
* TRA2B (102508546): transformer-2 protein [K12897]
* TRA2A (102512181): transformer-2 protein [K12897]
* 102523613: alcohol dehydrogenase E chain [K13951; EC 1.1.1.1]
* ADH6 (102523105): alcohol dehydrogenase 6 [K13952; EC 1.1.1.1]
* ADH4 (102522854): all-trans-retinol dehydrogenase [NAD(+)] ADH4 isoform X1 [K13980; EC 1.1.1.1]
* ALDH7A1 (102512958): alpha-aminoadipic semialdehyde dehydrogenase [K14085; EC 1.2.1.31, 1.2.1.8, 1.2.1.3]
* LPIN3 (102503773): phosphatidate phosphatase LPIN3 isoform X2 [K15728; EC 3.1.3.4]
* LPIN2 (102511698): phosphatidate phosphatase LPIN2 isoform X1 [K15728; EC 3.1.3.4]
* LPIN1 (102513388): phosphatidate phosphatase LPIN1 isoform X3 [K15728; EC 3.1.3.4]
* CPT1C (102505825): carnitine O-palmitoyltransferase 1, brain isoform isoform X1 [K19524; EC 2.3.1.21]
* NOX4 (102509221): NADPH oxidase 4 isoform X1 [K21423; EC 1.6.3.-]

Name of this pathway: Alcoholic liver disease - Camelus ferus (Wild Bactrian camel)
KEGG pathway cfr04936
Class: Human Diseases > Endocrine and metabolic disease
